Organism: Elaeis guineensis
Source: MapMan bin assignment (PLAZA 5.0)

Genes assigned to this bin (1):
- p5.00_sc00005_p0270

MapMan bin: Protein translocation > mitochondrion > outer mitochondrion membrane SAM insertion system > component Metaxin
Identifier: 23.2.2.2
Parent bin: Protein translocation > mitochondrion > outer mitochondrion membrane SAM insertion system
